# Protein homeostasis > ubiquitin-proteasome system > ubiquitin-fold protein conjugation > Cullin-based ubiquitylation complexes > CUL3-BTB E3 ubiquitin ligase complexes > BTB/POZ substrate adaptor activities > substate adaptor (NPH3)

Organism: Lactuca sativa
Source: MapMan bin assignment (PLAZA 5.0)

Genes assigned to this bin (2):
- Lsat_1_v5_gn_5_109081
- Lsat_1_v5_gn_7_83740

Identifier: 19.2.2.8.2.2.1
Parent bin: Protein homeostasis > ubiquitin-proteasome system > ubiquitin-fold protein conjugation > Cullin-based ubiquitylation complexes > CUL3-BTB E3 ubiquitin ligase complexes > BTB/POZ substrate adaptor activities
